D-Amino acid metabolism - Corynebacterium kalinowskii
KEGG pathway ckw00470
Organism: Corynebacterium kalinowskii (Prokaryotes > Bacteria > Actinomycetota > Corynebacterium)
The steps and any description are KEGG's general ones. This genome's genes are matched to them by orthology.
Class: Metabolism > Metabolism of other amino acids

[Reactions]
L-Alanine <=> D-Alanine (R00401, EC 5.1.1.1). Catalysed by alanine racemase: alr (CKALI_09835).
D-Alanine => D-Alanyl-D-alanine. ATP + 2 D-Alanine <=> ADP + Orthophosphate + D-Alanyl-D-alanine (R01150, EC 6.3.2.4). Catalysed by D-alanine-D-alanine ligase: ddl (CKALI_04950).
D-Glutamate => UDP-N-acetylmuramoyl-L-alanyl-D-glutamate. ATP + UDP-N-acetylmuramoyl-L-alanine + D-Glutamate <=> ADP + Orthophosphate + UDP-N-acetylmuramoyl-L-alanyl-D-glutamate (R02783, EC 6.3.2.9). Catalysed by UDP-N-acetylmuramoylalanine--D-glutamate ligase: murD (CKALI_04200).
L-Glutamate <=> D-Glutamate (R00260, EC 5.1.1.3). Catalysed by glutamate racemase: murI (CKALI_02590).
meso-2,6-Diaminoheptanedioate => L-Lysine. meso-2,6-Diaminoheptanedioate <=> L-Lysine + CO2 (R00451, EC 4.1.1.20). Catalysed by diaminopimelate decarboxylase: lysA1 (CKALI_00035), lysA2 (CKALI_04455).
